Pentose phosphate pathway in Maribacter thermophilus HT7 2
Subsystem of EMBL GEMs Maribacter thermophilus HT7 2, a genome-scale metabolic model of Maribacter thermophilus HT7 2. It holds 11 reactions and 10 genes.
The model file names no subsystems; reactions are grouped by the subsystem or pathway that their identifiers have in BiGG, VMH, KEGG or MetaCyc, so a group may be only a fragment of its pathway.

- 2-Dehydro-3-deoxy-D-gluconate 6-phosphate -> Glyceraldehyde 3-phosphate + Pyruvate in the cytosol. 2-dehydro-3-deoxy-phosphogluconate aldolase (EC 4.1.2.55), encoded by WP_047246651.1.
- Glyceraldehyde 3-phosphate + Sedoheptulose 7-phosphate <-> D-Erythrose 4-phosphate + D-Fructose 6-phosphate in the cytosol. Transaldolase (EC 2.2.1.2), encoded by WP_047244988.1.
- Sedoheptulose 1,7-bisphosphate <-> Dihydroxyacetone phosphate + D-Erythrose 4-phosphate in the cytosol. Sedoheptulose 1,7-bisphosphate D-glyceraldehyde-3-phosphate-lyase (EC 4.1.2.13), encoded by WP_047247655.1.
- D-Erythrose 4-phosphate + D-Xylulose 5-phosphate <-> D-Fructose 6-phosphate + Glyceraldehyde 3-phosphate in the cytosol. Transketolase (EC 2.2.1.1), encoded by WP_047244987.1.
- Alpha-D-Ribose 5-phosphate + D-Xylulose 5-phosphate <-> Glyceraldehyde 3-phosphate + Sedoheptulose 7-phosphate in the cytosol. Transketolase (EC 2.2.1.1), encoded by WP_047244987.1.
- NADP+ + Beta D glucose 6 phosphate -> 6-phospho-D-glucono-1,5-lactone + H+ + NADPH in the cytosol. Beta-D-Glucose-6-phosphate NADP+ 1-oxoreductase (EC 1.1.1.49), encoded by WP_047245083.1.
- D-Glucose 6-phosphate + NADP+ <-> 6-phospho-D-glucono-1,5-lactone + H+ + NADPH in the cytosol. Glucose 6-phosphate dehydrogenase (EC 1.1.1.49), encoded by WP_047245083.1.
- 6-phospho-D-glucono-1,5-lactone + H2O -> 6-Phospho-D-gluconate + H+ in the cytosol. 6-phosphogluconolactonase (EC 3.1.1.31), encoded by WP_047245084.1 or WP_047246746.1.
- 6-Phospho-D-gluconate + NADP+ -> CO2 + NADPH + D-Ribulose 5-phosphate in the cytosol. Phosphogluconate dehydrogenase (EC 1.1.1.44), encoded by WP_047245082.1.
- D-Ribulose 5-phosphate <-> D-Xylulose 5-phosphate in the cytosol. Ribulose 5-phosphate 3-epimerase (EC 5.1.3.1), encoded by WP_047247647.1.
- Alpha-D-Ribose 5-phosphate <-> D-Ribulose 5-phosphate in the cytosol. Ribose-5-phosphate isomerase (EC 5.3.1.6), encoded by WP_047246894.1.

Genes: WP_047246651.1, WP_047247655.1, WP_047245083.1, WP_047245082.1, WP_047245084.1, WP_047246746.1, WP_047247647.1, WP_047246894.1, WP_047244988.1, WP_047244987.1